EMBL GEMs Mycoplasma lipofaciens ATCC 35015: Glycolysis / Gluconeogenesis
Organism: Mycoplasma lipofaciens ATCC 35015
16 reactions and 17 genes.
The model file names no subsystems; reactions are grouped by the subsystem or pathway that their identifiers have in BiGG, VMH, KEGG or MetaCyc, so a group may be only a fragment of its pathway.

reaction | equation | compartment | EC | gene rule | PMID
Alcohol dehydrogenase (ethanol, NADP) | Ethanol + NADP+ ⇌ Acetaldehyde + H+ + NADPH | cytosol | 1.1.1.1, 1.1.1.184, 1.1.1.2 | WP_027120398.1 | -
Enolase | D-Glycerate 2-phosphate ⇌ H2O + Phosphoenolpyruvate | cytosol | 4.2.1.11 | WP_027120880.1 | -
Pyruvate kinase | ADP + H+ + Phosphoenolpyruvate → ATP + Pyruvate | cytosol | 2.7.1.40 | WP_027120407.1 | -
Pyruvate dehydrogenase | CoA + NAD+ + Pyruvate → Acetyl-CoA + CO2 + NADH | cytosol | 2.3.1.12 | (WP_027120400.1 and WP_027120401.1 and WP_036456761.1) or (WP_027120399.1 and WP_027120400.1 and WP_027120401.1 and WP_036456761.1) | -
Phosphoglycerate mutase | D-Glycerate 2-phosphate ⇌ 3-Phospho-D-glycerate | cytosol | 5.4.2.12 | WP_027120823.1 | -
Phosphoglycerate kinase | 3-Phospho-D-glycerate + ATP ⇌ 3-Phospho-D-glyceroyl phosphate + ADP | cytosol | 2.7.2.3 | WP_027120447.1 or WP_027120679.1 | -
Glyceraldehyde-3-phosphate dehydrogenase | Glyceraldehyde 3-phosphate + NAD+ + Phosphate ⇌ 3-Phospho-D-glyceroyl phosphate + H+ + NADH | cytosol | 1.2.1.59 | WP_027120695.1 | -
Fructose-bisphosphate aldolase | D-Fructose 1,6-bisphosphate ⇌ Dihydroxyacetone phosphate + Glyceraldehyde 3-phosphate | cytosol | 4.1.2.13 | WP_027120565.1 | -
Triose-phosphate isomerase | Dihydroxyacetone phosphate ⇌ Glyceraldehyde 3-phosphate | cytosol | 5.3.1.1 | WP_027120679.1 | -
Glucose-6-phosphate phosphatase | D-Glucose 6-phosphate + H2O → D-Glucose + Phosphate | cytosol | 3.1.3.9 | WP_027120541.1 | -
Hexokinase (D-glucose:ATP) | ATP + D-Glucose → ADP + D-Glucose 6-phosphate + H+ | cytosol | 2.7.1.2 | WP_027120371.1 | -
Glucose-6-phosphate isomerase | D-Glucose 6-phosphate ⇌ D-Fructose 6-phosphate | cytosol | 5.3.1.9 | WP_027120470.1 | -
Phosphofructokinase | ATP + D-Fructose 6-phosphate → ADP + D-Fructose 1,6-bisphosphate + H+ | cytosol | 2.7.1.11 | WP_036456854.1 | -
Glycogen phosphorylase | Glycogen + Phosphate → D-Glucose 1-phosphate | cytosol | - | - | -
Glucose-1-phosphate adenylyltransferase | ATP + D-Glucose 1-phosphate + H+ → ADPglucose + Diphosphate | cytosol | 2.7.7.27 | WP_084489764.1 | -
Glycogen synthase (ADPGlc) | ADPglucose → ADP + Glycogen + H+ | cytosol | 2.4.1.21 | - | -